L-serine biosynthesis in Yoonia rosea

Class: Amino-acid biosynthesis. Proteins placed by automatic annotation (unreviewed entries).

Sub-pathway: L-serine from 3-phospho-D-glycerate
Step 1 of 3: phosphoglycerate dehydrogenase (EC 1.1.1.95); 2-oxoglutarate reductase (EC 1.1.1.399). Genes: SAMN05421665_3140 (A0A1R3XGR4)
  (2R)-3-phosphoglycerate + NAD(+) = 3-phosphooxypyruvate + NADH + H(+) [RHEA:12641]
  (R)-2-hydroxyglutarate + NAD(+) = 2-oxoglutarate + NADH + H(+) [RHEA:49612]
Step 2 of 3: phosphoserine transaminase (EC 2.6.1.52). Genes: SAMN05421665_3141 (A0A1R3XGU5)
  O-phospho-L-serine + 2-oxoglutarate = 3-phosphooxypyruvate + L-glutamate [RHEA:14329]
Step 3 of 3: phosphoserine phosphatase (EC 3.1.3.3). Genes: SAMN05421665_3144 (A0A1R3XGN6)
  O-phospho-L-serine + H2O = L-serine + phosphate [RHEA:21208]
  O-phospho-D-serine + H2O = D-serine + phosphate [RHEA:24873]
